A KEGG organism pathway
Organism: Candidozyma auris (Eukaryotes > Fungi > Ascomycetes > Pichiomycetes)
Projected from a reference pathway through KEGG orthologs, so not all of it need apply to this organism.

Reaction sequence 1:
(1) Acetyl-[acyl-carrier protein] + Malonyl-[acyl-carrier protein] => Acetoacetyl-[acp]. Acetyl-[acyl-carrier protein] + Malonyl-[acyl-carrier protein] <=> Acetoacetyl-[acp] + CO2 + Acyl-carrier protein (R04355, EC 2.3.1.179, 2.3.1.86). Catalysed by fatty acid synthase subunit alpha, fungi type: CJI96_0004975; 3-oxoacyl-[acyl-carrier-protein] synthase II: CJI96_0004249.
(2) Acetoacetyl-[acp] <=> (3R)-3-Hydroxybutanoyl-[acyl-carrier protein]. (3R)-3-Hydroxybutanoyl-[acyl-carrier protein] + NADP+ <=> Acetoacetyl-[acp] + NADPH + H+ (R04533, EC 1.1.1.100, 2.3.1.86). Catalysed by 3-oxoacyl-[acyl-carrier protein] reductase: CJI96_0002831, CJI96_0005140; fatty acid synthase subunit alpha, fungi type: CJI96_0004975.
(3) (3R)-3-Hydroxybutanoyl-[acyl-carrier protein] <=> But-2-enoyl-[acyl-carrier protein]. (3R)-3-Hydroxybutanoyl-[acyl-carrier protein] <=> But-2-enoyl-[acyl-carrier protein] + H2O (R04428, EC 2.3.1.86, 4.2.1.-). Catalysed by fatty acid synthase subunit beta, fungi type: CJI96_0001346; 3-hydroxyacyl-thioester dehydratase, fungi type: CJI96_0001261.
(4) But-2-enoyl-[acyl-carrier protein] <=> Butyryl-[acp]. Butyryl-[acp] + NADP+ <=> But-2-enoyl-[acyl-carrier protein] + NADPH + H+ (R04430, EC 2.3.1.86, 1.3.1.-). Catalysed by fatty acid synthase subunit beta, fungi type: CJI96_0001346; mitochondrial enoyl-[acyl-carrier protein] reductase / trans-2-enoyl-CoA reductase: CJI96_0003817.
(5) Butyryl-[acp] + Malonyl-[acyl-carrier protein] => 3-Oxohexanoyl-[acp]. Butyryl-[acp] + Malonyl-[acyl-carrier protein] <=> 3-Oxohexanoyl-[acp] + CO2 + Acyl-carrier protein (R04952, EC 2.3.1.179, 2.3.1.86). Catalysed by fatty acid synthase subunit alpha, fungi type: CJI96_0004975; 3-oxoacyl-[acyl-carrier-protein] synthase II: CJI96_0004249.
(6) 3-Oxohexanoyl-[acp] <=> (3R)-3-Hydroxyhexanoyl-[acyl-carrier protein]. (3R)-3-Hydroxyhexanoyl-[acyl-carrier protein] + NADP+ <=> 3-Oxohexanoyl-[acp] + NADPH + H+ (R04953, EC 1.1.1.100, 2.3.1.86). Catalysed by 3-oxoacyl-[acyl-carrier protein] reductase: CJI96_0002831, CJI96_0005140; fatty acid synthase subunit alpha, fungi type: CJI96_0004975.
(7) (3R)-3-Hydroxyhexanoyl-[acyl-carrier protein] <=> trans-Hex-2-enoyl-[acp]. (3R)-3-Hydroxyhexanoyl-[acyl-carrier protein] <=> trans-Hex-2-enoyl-[acp] + H2O (R04954, EC 2.3.1.86, 4.2.1.-). Catalysed by fatty acid synthase subunit beta, fungi type: CJI96_0001346; 3-hydroxyacyl-thioester dehydratase, fungi type: CJI96_0001261.
(8) trans-Hex-2-enoyl-[acp] <=> Hexanoyl-[acp]. Hexanoyl-[acp] + NADP+ <=> trans-Hex-2-enoyl-[acp] + NADPH + H+ (R04956, EC 2.3.1.86, 1.3.1.-). Catalysed by fatty acid synthase subunit beta, fungi type: CJI96_0001346; mitochondrial enoyl-[acyl-carrier protein] reductase / trans-2-enoyl-CoA reductase: CJI96_0003817.
(9) Hexanoyl-[acp] + Malonyl-[acyl-carrier protein] => 3-Oxooctanoyl-[acp]. Hexanoyl-[acp] + Malonyl-[acyl-carrier protein] <=> 3-Oxooctanoyl-[acp] + CO2 + Acyl-carrier protein (R04957, EC 2.3.1.179, 2.3.1.86). Catalysed by fatty acid synthase subunit alpha, fungi type: CJI96_0004975; 3-oxoacyl-[acyl-carrier-protein] synthase II: CJI96_0004249.
(10) 3-Oxooctanoyl-[acp] <=> (3R)-3-Hydroxyoctanoyl-[acyl-carrier protein]. (3R)-3-Hydroxyoctanoyl-[acyl-carrier protein] + NADP+ <=> 3-Oxooctanoyl-[acp] + NADPH + H+ (R04536, EC 1.1.1.100, 2.3.1.86). Catalysed by 3-oxoacyl-[acyl-carrier protein] reductase: CJI96_0002831, CJI96_0005140; fatty acid synthase subunit alpha, fungi type: CJI96_0004975.
(11) (3R)-3-Hydroxyoctanoyl-[acyl-carrier protein] <=> trans-Oct-2-enoyl-[acp]. (3R)-3-Hydroxyoctanoyl-[acyl-carrier protein] <=> trans-Oct-2-enoyl-[acp] + H2O (R04537, EC 2.3.1.86, 4.2.1.-). Catalysed by fatty acid synthase subunit beta, fungi type: CJI96_0001346; 3-hydroxyacyl-thioester dehydratase, fungi type: CJI96_0001261.
(12) trans-Oct-2-enoyl-[acp] <=> Octanoyl-[acp]. Octanoyl-[acp] + NADP+ <=> trans-Oct-2-enoyl-[acp] + NADPH + H+ (R04959, EC 2.3.1.86, 1.3.1.-). Catalysed by fatty acid synthase subunit beta, fungi type: CJI96_0001346; mitochondrial enoyl-[acyl-carrier protein] reductase / trans-2-enoyl-CoA reductase: CJI96_0003817.
(13) Octanoyl-[acp] + Malonyl-[acyl-carrier protein] => 3-Oxodecanoyl-[acp]. Octanoyl-[acp] + Malonyl-[acyl-carrier protein] <=> 3-Oxodecanoyl-[acp] + CO2 + Acyl-carrier protein (R04960, EC 2.3.1.179, 2.3.1.86). Catalysed by fatty acid synthase subunit alpha, fungi type: CJI96_0004975; 3-oxoacyl-[acyl-carrier-protein] synthase II: CJI96_0004249.
(14) 3-Oxodecanoyl-[acp] <=> (3R)-3-Hydroxydecanoyl-[acyl-carrier protein]. (3R)-3-Hydroxydecanoyl-[acyl-carrier protein] + NADP+ <=> 3-Oxodecanoyl-[acp] + NADPH (R04534, EC 1.1.1.100, 2.3.1.86). Catalysed by 3-oxoacyl-[acyl-carrier protein] reductase: CJI96_0002831, CJI96_0005140; fatty acid synthase subunit alpha, fungi type: CJI96_0004975.
(15) (3R)-3-Hydroxydecanoyl-[acyl-carrier protein] <=> trans-Dec-2-enoyl-[acp]. (3R)-3-Hydroxydecanoyl-[acyl-carrier protein] <=> trans-Dec-2-enoyl-[acp] + H2O (R04535, EC 2.3.1.86, 4.2.1.-). Catalysed by fatty acid synthase subunit beta, fungi type: CJI96_0001346; 3-hydroxyacyl-thioester dehydratase, fungi type: CJI96_0001261.
(16) trans-Dec-2-enoyl-[acp] <=> Decanoyl-[acp]. Decanoyl-[acp] + NADP+ <=> trans-Dec-2-enoyl-[acp] + NADPH + H+ (R04962, EC 2.3.1.86, 1.3.1.-). Catalysed by fatty acid synthase subunit beta, fungi type: CJI96_0001346; mitochondrial enoyl-[acyl-carrier protein] reductase / trans-2-enoyl-CoA reductase: CJI96_0003817.
(17) Decanoyl-[acp] + Malonyl-[acyl-carrier protein] => 3-Oxododecanoyl-[acp]. Decanoyl-[acp] + Malonyl-[acyl-carrier protein] <=> 3-Oxododecanoyl-[acp] + CO2 + Acyl-carrier protein (R04963, EC 2.3.1.179, 2.3.1.86). Catalysed by fatty acid synthase subunit alpha, fungi type: CJI96_0004975; 3-oxoacyl-[acyl-carrier-protein] synthase II: CJI96_0004249.
(18) 3-Oxododecanoyl-[acp] <=> (3R)-3-Hydroxydodecanoyl-[acyl-carrier protein]. (3R)-3-Hydroxydodecanoyl-[acyl-carrier protein] + NADP+ <=> 3-Oxododecanoyl-[acp] + NADPH + H+ (R04964, EC 1.1.1.100, 2.3.1.86). Catalysed by 3-oxoacyl-[acyl-carrier protein] reductase: CJI96_0002831, CJI96_0005140; fatty acid synthase subunit alpha, fungi type: CJI96_0004975.
(19) (3R)-3-Hydroxydodecanoyl-[acyl-carrier protein] <=> trans-Dodec-2-enoyl-[acp]. (3R)-3-Hydroxydodecanoyl-[acyl-carrier protein] <=> trans-Dodec-2-enoyl-[acp] + H2O (R04965, EC 2.3.1.86, 4.2.1.-). Catalysed by fatty acid synthase subunit beta, fungi type: CJI96_0001346; 3-hydroxyacyl-thioester dehydratase, fungi type: CJI96_0001261.
(20) trans-Dodec-2-enoyl-[acp] <=> Dodecanoyl-[acyl-carrier protein]. Dodecanoyl-[acyl-carrier protein] + NADP+ <=> trans-Dodec-2-enoyl-[acp] + NADPH + H+ (R04725, EC 2.3.1.86, 1.3.1.-). Catalysed by fatty acid synthase subunit beta, fungi type: CJI96_0001346; mitochondrial enoyl-[acyl-carrier protein] reductase / trans-2-enoyl-CoA reductase: CJI96_0003817.
(21) Dodecanoyl-[acyl-carrier protein] + Malonyl-[acyl-carrier protein] => 3-Oxotetradecanoyl-[acp]. Dodecanoyl-[acyl-carrier protein] + Malonyl-[acyl-carrier protein] <=> 3-Oxotetradecanoyl-[acp] + CO2 + Acyl-carrier protein (R04726, EC 2.3.1.179, 2.3.1.86). Catalysed by fatty acid synthase subunit alpha, fungi type: CJI96_0004975; 3-oxoacyl-[acyl-carrier-protein] synthase II: CJI96_0004249.
(22) 3-Oxotetradecanoyl-[acp] <=> (3R)-3-Hydroxytetradecanoyl-[acyl-carrier protein]. (3R)-3-Hydroxytetradecanoyl-[acyl-carrier protein] + NADP+ <=> 3-Oxotetradecanoyl-[acp] + NADPH + H+ (R04566, EC 1.1.1.100, 2.3.1.86). Catalysed by 3-oxoacyl-[acyl-carrier protein] reductase: CJI96_0002831, CJI96_0005140; fatty acid synthase subunit alpha, fungi type: CJI96_0004975.
(23) (3R)-3-Hydroxytetradecanoyl-[acyl-carrier protein] <=> trans-Tetradec-2-enoyl-[acp]. (3R)-3-Hydroxytetradecanoyl-[acyl-carrier protein] <=> trans-Tetradec-2-enoyl-[acp] + H2O (R04568, EC 2.3.1.86, 4.2.1.-). Catalysed by fatty acid synthase subunit beta, fungi type: CJI96_0001346; 3-hydroxyacyl-thioester dehydratase, fungi type: CJI96_0001261.
(24) trans-Tetradec-2-enoyl-[acp] <=> Tetradecanoyl-[acp]. Tetradecanoyl-[acp] + NADP+ <=> trans-Tetradec-2-enoyl-[acp] + NADPH + H+ (R04967, EC 2.3.1.86, 1.3.1.-). Catalysed by fatty acid synthase subunit beta, fungi type: CJI96_0001346; mitochondrial enoyl-[acyl-carrier protein] reductase / trans-2-enoyl-CoA reductase: CJI96_0003817.
(25) Tetradecanoyl-[acp] + Malonyl-[acyl-carrier protein] => 3-Oxohexadecanoyl-[acp]. Tetradecanoyl-[acp] + Malonyl-[acyl-carrier protein] <=> 3-Oxohexadecanoyl-[acp] + CO2 + Acyl-carrier protein (R04968, EC 2.3.1.179, 2.3.1.86). Catalysed by fatty acid synthase subunit alpha, fungi type: CJI96_0004975; 3-oxoacyl-[acyl-carrier-protein] synthase II: CJI96_0004249.
(26) 3-Oxohexadecanoyl-[acp] <=> (3R)-3-Hydroxypalmitoyl-[acyl-carrier protein]. (3R)-3-Hydroxypalmitoyl-[acyl-carrier protein] + NADP+ <=> 3-Oxohexadecanoyl-[acp] + NADPH + H+ (R04543, EC 1.1.1.100, 2.3.1.86). Catalysed by 3-oxoacyl-[acyl-carrier protein] reductase: CJI96_0002831, CJI96_0005140; fatty acid synthase subunit alpha, fungi type: CJI96_0004975.
(27) (3R)-3-Hydroxypalmitoyl-[acyl-carrier protein] <=> trans-Hexadec-2-enoyl-[acp]. (3R)-3-Hydroxypalmitoyl-[acyl-carrier protein] <=> trans-Hexadec-2-enoyl-[acp] + H2O (R04544, EC 2.3.1.86, 4.2.1.-). Catalysed by fatty acid synthase subunit beta, fungi type: CJI96_0001346; 3-hydroxyacyl-thioester dehydratase, fungi type: CJI96_0001261.
(28) trans-Hexadec-2-enoyl-[acp] <=> Hexadecanoyl-[acp]. Hexadecanoyl-[acp] + NADP+ <=> trans-Hexadec-2-enoyl-[acp] + NADPH + H+ (R04970, EC 2.3.1.86, 1.3.1.-). Catalysed by fatty acid synthase subunit beta, fungi type: CJI96_0001346; mitochondrial enoyl-[acyl-carrier protein] reductase / trans-2-enoyl-CoA reductase: CJI96_0003817.

Reaction sequence 2:
(1) Acetyl-CoA <=> Malonyl-CoA. ATP + Acetyl-CoA + HCO3- <=> ADP + Orthophosphate + Malonyl-CoA (R00742, EC 6.4.1.2). Catalysed by acetyl-CoA carboxylase / biotin carboxylase 1: CJI96_0001405.
(2) Malonyl-CoA => Malonyl-[acyl-carrier protein]. Malonyl-CoA + Acyl-carrier protein <=> CoA + Malonyl-[acyl-carrier protein] (R01626, EC 2.3.1.39, 2.3.1.86). Catalysed by [acyl-carrier-protein] S-malonyltransferase: CJI96_0003911; fatty acid synthase subunit beta, fungi type: CJI96_0001346.
(3) From the substrate of step 1: Acetyl-CoA => Acetyl-[acyl-carrier protein]. Acetyl-CoA + Acyl-carrier protein <=> CoA + Acetyl-[acyl-carrier protein] (R01624, EC 2.3.1.86). Catalysed by fatty acid synthase subunit beta, fungi type: CJI96_0001346.
(4) Acetyl-[acyl-carrier protein] + Malonyl-[acyl-carrier protein] => Acetoacetyl-[acp]. Reaction R04355 (CJI96_0004975, CJI96_0004249), as in step 1 of reaction sequence 1.

Further reactions:
* Hexadecanoic acid => Palmitoyl-CoA. ATP + Hexadecanoic acid + CoA <=> AMP + Palmitoyl-CoA + Diphosphate (R01280, EC 6.2.1.3). Catalysed by long-chain-fatty-acid---CoA ligase: CJI96_0000605, CJI96_0000622, CJI96_0002420, CJI96_0003721.
* Acyl-[acyl-carrier protein] + Malonyl-[acyl-carrier protein] => 3-Oxoacyl-[acyl-carrier protein]. Acyl-[acyl-carrier protein] + Malonyl-[acyl-carrier protein] <=> 3-Oxoacyl-[acyl-carrier protein] + CO2 + Acyl-carrier protein (R02768, EC 2.3.1.179). Catalysed by 3-oxoacyl-[acyl-carrier-protein] synthase II: CJI96_0004249.
* 3-Oxoacyl-[acyl-carrier protein] <=> (3R)-3-Hydroxyacyl-[acyl-carrier protein]. (3R)-3-Hydroxyacyl-[acyl-carrier protein] + NADP+ <=> 3-Oxoacyl-[acyl-carrier protein] + NADPH + H+ (R02767, EC 1.1.1.100). Catalysed by 3-oxoacyl-[acyl-carrier protein] reductase: CJI96_0002831, CJI96_0005140.
* (3R)-3-Hydroxyacyl-[acyl-carrier protein] <=> trans-2,3-Dehydroacyl-[acyl-carrier protein]. (3R)-3-Hydroxyacyl-[acyl-carrier protein] <=> trans-2,3-Dehydroacyl-[acyl-carrier protein] + H2O (R10208, EC 4.2.1.-). Catalysed by 3-hydroxyacyl-thioester dehydratase, fungi type: CJI96_0001261.
* trans-2,3-Dehydroacyl-[acyl-carrier protein] <=> Acyl-[acyl-carrier protein]. Acyl-[acyl-carrier protein] + NADP+ <=> trans-2,3-Dehydroacyl-[acyl-carrier protein] + NADPH + H+ (R01404, EC 1.3.1.-). Catalysed by fatty acid synthase subunit beta, fungi type: CJI96_0001346; mitochondrial enoyl-[acyl-carrier protein] reductase / trans-2-enoyl-CoA reductase: CJI96_0003817.
* Hexadecanoyl-[acp] + Malonyl-[acyl-carrier protein] => 3-Oxostearoyl-[acp]. Hexadecanoyl-[acp] + Malonyl-[acyl-carrier protein] <=> 3-Oxostearoyl-[acp] + Acyl-carrier protein + CO2 (R07762, EC 2.3.1.179). Catalysed by 3-oxoacyl-[acyl-carrier-protein] synthase II: CJI96_0004249.
* 3-Oxostearoyl-[acp] <=> (3R)-3-Hydroxyoctadecanoyl-[acyl-carrier protein]. 3-Oxostearoyl-[acp] + NADPH + H+ <=> (3R)-3-Hydroxyoctadecanoyl-[acyl-carrier protein] + NADP+ (R07763, EC 1.1.1.100). Catalysed by 3-oxoacyl-[acyl-carrier protein] reductase: CJI96_0002831, CJI96_0005140.
* Hexadecanoyl-[acp] => Palmitoyl-CoA. Hexadecanoyl-[acp] + CoA <=> Palmitoyl-CoA + Acyl-carrier protein (R10700, EC 2.3.1.86). Catalysed by fatty acid synthase subunit beta, fungi type: CJI96_0001346.
* Long-chain fatty acid => Long-chain acyl-CoA. ATP + Long-chain fatty acid + CoA <=> AMP + Diphosphate + Long-chain acyl-CoA (R00390, EC 6.2.1.3). Catalysed by long-chain-fatty-acid---CoA ligase: CJI96_0000605, CJI96_0000622, CJI96_0002420, CJI96_0003721.
* Malonyl-CoA + Acetyl-CoA => Long-chain acyl-CoA. Acetyl-CoA + n Malonyl-CoA + 2n NADPH + 4n H+ <=> Long-chain acyl-CoA + n CoA + n CO2 + 2n NADP+ + n H2O (R05190, EC 2.3.1.86). Catalysed by fatty acid synthase subunit alpha, fungi type: CJI96_0004975; fatty acid synthase subunit beta, fungi type: CJI96_0001346.

Other genes on the map:
* CJI96_0000279: acyl_carrier_protein [K03955]
* CJI96_0002158: acyl_carrier_protein [K03955]

Name of this pathway: Fatty acid biosynthesis - Candidozyma auris
KEGG pathway caur00061
Class: Metabolism > Lipid metabolism

Modules complete in this genome:
* beta-Oxidation, acyl-CoA synthesis (M00086)
* Fatty acid biosynthesis, initiation (M00082)
* Fatty acid biosynthesis, elongation (M00083)
* Fatty acid biosynthesis in mitochondria, fungi (M00874)
